One subsystem of EMBL GEMs Clostridium frigidicarnis DSM 12271, a genome-scale metabolic model of Clostridium frigidicarnis DSM 12271: 4 reactions and 4 genes.
The model file names no subsystems; reactions are grouped by the subsystem or pathway that their identifiers have in BiGG, VMH, KEGG or MetaCyc, so a group may be only a fragment of its pathway.

1. Malic enzyme (NADP), EC 1.1.1.40
   L-Malate + NADP+ -> CO2 + NADPH + Pyruvate  (cytosol)
   Genes: WP_090038736.1

2. Inorganic diphosphatase, EC 3.6.1.1
   H2O + Diphosphate -> H+ + 2 Phosphate  (cytosol)
   Genes: WP_090038102.1 or WP_090041747.1

3. Inorganic triphosphatase, EC 3.6.1.25
   H2O + Inorganic triphosphate -> H+ + Phosphate + Diphosphate  (cytosol)
   Genes: WP_090041747.1

4. Phosphoenolpyruvate carboxykinase, EC 4.1.1.49
   ATP + Oxaloacetate -> ADP + CO2 + Phosphoenolpyruvate  (cytosol)
   Genes: WP_090040397.1

Subsystem: Anaplerotic Reactions